Organism: Aquilegia coerulea
Source: AcoeruleaCyc enzyme list, placed on PMN pathways by enzyme name (computationally predicted pathway/genome database)

Reactions in order:
1. ATP + 5-phospho-α-D-ribose 1-diphosphate <=> 1-(5-phospho-β-D-ribosyl)-ATP + diphosphate (EC 2.4.2.17)
   enzyme: ATP phosphoribosyltransferase, encoded by Aqcoe6G234500, Aqcoe7G245000, Aqcoe7G250500
2. 1-(5-phospho-β-D-ribosyl)-ATP + H2O => 1-(5-phospho-β-D-ribosyl)-AMP + diphosphate + H+ (EC 3.6.1.31)
   enzyme: phosphoribosyl-ATP pyrophosphatase, encoded by Aqcoe6G147400
3. 1-(5-phospho-β-D-ribosyl)-AMP + H2O => 1-(5-phospho-β-D-ribosyl)-5-[(5-phosphoribosylamino)methylideneamino]imidazole-4-carboxamide (EC 3.5.4.19)
   enzyme: phosphoribosyl-AMP cyclohydrolase, encoded by Aqcoe6G147400
4. 1-(5-phospho-β-D-ribosyl)-5-[(5-phosphoribosylamino)methylideneamino]imidazole-4-carboxamide => phosphoribulosylformimino-AICAR-phosphate (EC 5.3.1.16)
   enzyme: 1-(5-phosphoribosyl)-5-[(5-phosphoribosylamino)methylideneamino]imidazole-4-carboxamide isomerase, encoded by Aqcoe1G100100
5. phosphoribulosylformimino-AICAR-phosphate + L-glutamine => H+ + L-glutamate + D-erythro-1-(imidazol-4-yl)-glycerol 3-phosphate + 5-amino-1-(5-phospho-D-ribosyl)imidazole-4-carboxamide (EC 4.3.2.10)
   enzyme: imidazole glycerol phosphate synthase, encoded by Aqcoe5G038000
6. D-erythro-1-(imidazol-4-yl)-glycerol 3-phosphate => 3-(imidazol-4-yl)-2-oxopropyl phosphate + H2O (EC 4.2.1.19)
   enzyme: imidazoleglycerol-phosphate dehydratase, encoded by Aqcoe2G345300
7. 3-(imidazol-4-yl)-2-oxopropyl phosphate + L-glutamate <=> L-histidinol phosphate + 2-oxoglutarate (EC 2.6.1.9)
   enzyme: histidinol-phosphate aminotransferase, encoded by Aqcoe6G013400
8. L-histidinol phosphate + H2O => histidinol + phosphate (EC 3.1.3.15; location: periplasm (sensu Gram-negative Bacteria), cytosol)
   enzyme: histidinol-phosphatase, encoded by Aqcoe6G128800
9. histidinol + NAD+ <=> H+ + histidinal + NADH (EC 1.1.1.23)
   enzyme: histidinol dehydrogenase, encoded by Aqcoe7G043100
10. histidinal + NAD+ + H2O => 2 H+ + L-histidine + NADH (EC 1.1.1.23)
   enzyme: histidinal dehydrogenase, encoded by Aqcoe7G043100

Genes (10): Aqcoe6G234500, Aqcoe7G245000, Aqcoe7G250500, Aqcoe6G147400, Aqcoe1G100100, Aqcoe5G038000, Aqcoe2G345300, Aqcoe6G013400, Aqcoe6G128800, Aqcoe7G043100

The pathway described above is: L-histidine biosynthesis

Identifier: HISTSYN-PWY
Pathway class: L-histidine Biosynthesis
Linked pathways: 5-amino-1-(5-phospho-D-ribosyl)imidazole-4-carboxamide -> Inosine-5'-phosphate Biosynthesis; 5-phospho-α-D-ribose 1-diphosphate -> PRPP biosynthesis
Evidence in the reference record: experimental

Summary (from the reference record of this pathway):
The pathway in plants is essentially the same as that operating in microorganisms. However, there are a few noteworthy differences between the plant enzymes and the microbial enzymes: 1) the second and third steps are catalyzed by a single bifunctional enzyme in plants. 2) the fifth step, conversion of phosphoribulosylformimino-AICAR-phosphate (BBM III) to D-erythro-1-(imidazol-4-yl)-glycerol 3-phosphate (IGP) and 5-amino-1-(5-phospho-D-ribosyl)imidazole-4-carboxamide (AICAR), requires two catalytic functions, including the transfer of an amide from L-glutamine, and a cyclization reaction. In prokaryotes, these two catalytic activities are encoded by two genes whose proteins form a complex. In yeast and plants, this conversion is catalyzed by a bifunctional enzyme. 3) like the yeast enzyme but unlike the E. coli enzyme, the plant imidazoleglycerol-phosphate dehydratase is a monofunctional enzyme lacking the histidinol phosphatase activity. In all organisms operating the pathway, the enzyme catalyzing the first step is feedback-inhibited by L-histidine. In plants, the entire pathway is located inside the chloroplast. Plant histidine biosynthesis has been recently reviewed in [PMID 16547652]. The overall level of histidine present in Arabidopsis plants seems to be controlled by the activity of the first enzyme in the pathway because overexpression of either AT1G58080 or AT1G09795 increases the total free histidine content measured in the rosette leaves of Arabidopsis plants. Meanwhile, overexpression of seven downstream genes in the pathway fails to increase the histidine levels [PMID 19486323].
